One subsystem of EMBL GEMs Lactobacillus satsumensis DSM 16230 JCM 12392, a genome-scale metabolic model of Lactobacillus satsumensis DSM 16230 JCM 12392: 10 reactions and 11 genes.
The model file names no subsystems; reactions are grouped by the subsystem or pathway that their identifiers have in BiGG, VMH, KEGG or MetaCyc, so a group may be only a fragment of its pathway.

- Sedoheptulose 1,7-bisphosphate <-> Dihydroxyacetone phosphate + D-Erythrose 4-phosphate in the cytosol. Sedoheptulose 1,7-bisphosphate D-glyceraldehyde-3-phosphate-lyase (EC 4.1.2.13), encoded by WP_056960691.1.
- Glyceraldehyde 3-phosphate + Sedoheptulose 7-phosphate <-> D-Erythrose 4-phosphate + D-Fructose 6-phosphate in the cytosol. Transaldolase (EC 2.2.1.2), encoded by WP_056960698.1 or AB3Y88_RS08645 [WP_056961678_1].
- D-Erythrose 4-phosphate + D-Xylulose 5-phosphate <-> D-Fructose 6-phosphate + Glyceraldehyde 3-phosphate in the cytosol. Transketolase (EC 2.2.1.1), encoded by WP_056960697.1.
- Alpha-D-Ribose 5-phosphate + D-Xylulose 5-phosphate <-> Glyceraldehyde 3-phosphate + Sedoheptulose 7-phosphate in the cytosol. Transketolase (EC 2.2.1.1), encoded by WP_056960697.1.
- D-Glucose 6-phosphate + Nicotinamide adenine dinucleotide phosphate <-> 6-phospho-D-glucono-1,5-lactone + H+ + Nicotinamide adenine dinucleotide phosphate - reduced in the cytosol. Glucose 6-phosphate dehydrogenase (EC 1.1.1.49), encoded by zwf [WP_056961273_1].
- 6-phospho-D-glucono-1,5-lactone + H2O -> 6-Phospho-D-gluconate + H+ in the cytosol. 6-phosphogluconolactonase (EC 3.1.1.31), encoded by WP_054758083.1.
- 6-Phospho-D-gluconate + Nicotinamide adenine dinucleotide phosphate -> CO2 + Nicotinamide adenine dinucleotide phosphate - reduced + D-Ribulose 5-phosphate in the cytosol. Phosphogluconate dehydrogenase (EC 1.1.1.44), encoded by WP_056960057.1.
- D-Ribulose 5-phosphate <-> D-Xylulose 5-phosphate in the cytosol. Ribulose 5-phosphate 3-epimerase (EC 5.1.3.1), encoded by rpe [WP_056959953_1].
- Alpha-D-Ribose 5-phosphate <-> D-Ribulose 5-phosphate in the cytosol. Ribose-5-phosphate isomerase (EC 5.3.1.6), encoded by AB3Y88_RS00965 [WP_054757118_1] or WP_056959702.1.
- D-Glucose 6-phosphate <-> Beta D glucose 6 phosphate in the cytosol. Glucose 6 phosphate isomerase (EC 5.3.1.9), encoded by AB3Y88_RS09740 [WP_056959459_1].

Genes: WP_056960691.1, zwf, AB3Y88_RS09740, WP_056960057.1, WP_054758083.1, rpe, AB3Y88_RS00965, WP_056959702.1, WP_056960698.1, AB3Y88_RS08645, WP_056960697.1

Subsystem: Pentose phosphate pathway